KBase model GCF_000151105.2: Glycerolipid metabolism
Organism: Thermococcus barophilus MP
3 reactions and 2 genes.
The model file names no subsystems; reactions are grouped by the subsystem or pathway that their identifiers have in BiGG, VMH, KEGG or MetaCyc, so a group may be only a fragment of its pathway.

- NADH + H+ + Glycerone -> NAD + Glycerol in the cytosol. glycerol:NAD+ 2-oxidoreductase (EC 1.1.1.6), no gene assigned.
- ATP + Glycerol <-> ADP + H+ + Glycerol-3-phosphate in the cytosol. ATP:glycerol 3-phosphotransferase (EC 2.7.1.30), encoded by glpK [TERMP_RS01105].
- NAD + Glycerol <-> NADH + H+ + D-Glyceraldehyde in the cytosol. Glycerol:NAD+ oxidoreductase (EC 1.1.1.-, 1.1.1.1, 1.1.1.21), encoded by TERMP_RS03125.